L-valine biosynthesis in Hymenobacter jejuensis

Class: Amino-acid biosynthesis. Proteins placed by automatic annotation (unreviewed entries).

Sub-pathway: L-valine from pyruvate
Step 1 of 4: acetolactate synthase (EC 2.2.1.6). Genes: ilvN (FHG12_17705, A0A5B8A3F4), ilvB (FHG12_17700, A0A5B8A3P7)
  2 pyruvate + H(+) = (2S)-2-acetolactate + CO2 [RHEA:25249]
Step 3 of 4: dihydroxy-acid dehydratase (EC 4.2.1.9). Genes: ilvD (FHG12_17695, A0A5B8A510)
  (2R)-2,3-dihydroxy-3-methylbutanoate = 3-methyl-2-oxobutanoate + H2O [RHEA:24809]
  (2R,3R)-2,3-dihydroxy-3-methylpentanoate = (S)-3-methyl-2-oxopentanoate + H2O [RHEA:27694]
Step 4 of 4: branched-chain-amino-acid transaminase (EC 2.6.1.42). Genes: FHG12_13625 (A0A5B8A1T3)
  L-leucine + 2-oxoglutarate = 4-methyl-2-oxopentanoate + L-glutamate [RHEA:18321]
  L-isoleucine + 2-oxoglutarate = (S)-3-methyl-2-oxopentanoate + L-glutamate [RHEA:24801]
  L-valine + 2-oxoglutarate = 3-methyl-2-oxobutanoate + L-glutamate [RHEA:24813]
Step 4 of 4: branched-chain-amino-acid transaminase (EC 2.6.1.42). Genes: ilvE (FHG12_17690, A0A5B8A5D6)
  L-isoleucine + 2-oxoglutarate = (S)-3-methyl-2-oxopentanoate + L-glutamate [RHEA:24801]
  L-leucine + 2-oxoglutarate = 4-methyl-2-oxopentanoate + L-glutamate [RHEA:18321]
  L-valine + 2-oxoglutarate = 3-methyl-2-oxobutanoate + L-glutamate [RHEA:24813]

Not placed at a step:
Other members. Genes: ilvC (FHG12_17710, A0A5B8A3V7)
